Clusters of the STRING functional association network
Organism: Saccharolobus islandicus REY15A

Mixed, incl. MFS transporter superfamily, and EamA-like transporter family: SIRE_RS00690, SIRE_RS01250, SIRE_RS01510, SIRE_RS01555, SIRE_RS01730, SIRE_RS01745, SIRE_RS01770, SIRE_RS01775, SIRE_RS02010, SIRE_RS02650, SIRE_RS02870, SIRE_RS03475, SIRE_RS03480, SIRE_RS03485, SIRE_RS03495, SIRE_RS03500, SIRE_RS03605, SIRE_RS03740, SiRe_0780, SIRE_RS03945, SIRE_RS03950, SIRE_RS03955, SIRE_RS03960, SIRE_RS03965, SIRE_RS03970, SIRE_RS04025, SIRE_RS04030, SIRE_RS04035, SIRE_RS04715, SIRE_RS04720, SIRE_RS04870, SIRE_RS05055, SIRE_RS05060, SIRE_RS05065, SIRE_RS08440, SIRE_RS08450, SIRE_RS08455, SIRE_RS08685, SiRe_1792, SiRe_1793, SiRe_1794, SIRE_RS09135, SIRE_RS14570, SIRE_RS10480, SIRE_RS10485, SIRE_RS10685, SIRE_RS10710, SIRE_RS10715, SIRE_RS10810, SIRE_RS10815, SIRE_RS11020, SIRE_RS11025, SIRE_RS11030, SIRE_RS11035, SIRE_RS11045, SIRE_RS11890, SIRE_RS11895
Mixed, incl. MFS transporter superfamily, and EamA domain: SIRE_RS00690, SIRE_RS01510, SIRE_RS01555, SIRE_RS01730, SIRE_RS01745, SIRE_RS01770, SIRE_RS01775, SIRE_RS02010, SIRE_RS02650, SIRE_RS02870, SIRE_RS03495, SIRE_RS03500, SIRE_RS03605, SIRE_RS03740, SiRe_0780, SIRE_RS03945, SIRE_RS03950, SIRE_RS03955, SIRE_RS03960, SIRE_RS03965, SIRE_RS03970, SIRE_RS04715, SIRE_RS04720, SIRE_RS04870, SIRE_RS05055, SIRE_RS05060, SIRE_RS05065, SIRE_RS08440, SIRE_RS08450, SIRE_RS08455, SIRE_RS08685, SIRE_RS10480, SIRE_RS10485, SIRE_RS10685, SIRE_RS10710, SIRE_RS10715, SIRE_RS10810, SIRE_RS10815, SIRE_RS11020, SIRE_RS11025, SIRE_RS11030, SIRE_RS11035, SIRE_RS11045, SIRE_RS11890, SIRE_RS11895
Mixed, incl. Major facilitator superfamily domain, and EamA domain: SIRE_RS00690, SIRE_RS01510, SIRE_RS01555, SIRE_RS01730, SIRE_RS01745, SIRE_RS01770, SIRE_RS01775, SIRE_RS02010, SIRE_RS02650, SIRE_RS02870, SIRE_RS03495, SIRE_RS03500, SIRE_RS03605, SIRE_RS03740, SIRE_RS04715, SIRE_RS04720, SIRE_RS04870, SIRE_RS05055, SIRE_RS05060, SIRE_RS05065, SIRE_RS08440, SIRE_RS08450, SIRE_RS08455, SIRE_RS08685, SIRE_RS10480, SIRE_RS10485, SIRE_RS10685, SIRE_RS10710, SIRE_RS10715, SIRE_RS10810, SIRE_RS10815, SIRE_RS11020, SIRE_RS11025, SIRE_RS11030, SIRE_RS11035, SIRE_RS11045, SIRE_RS11890, SIRE_RS11895
Major facilitator superfamily domain, and EamA domain: SIRE_RS01510, SIRE_RS01555, SIRE_RS01730, SIRE_RS01770, SIRE_RS01775, SIRE_RS02010, SIRE_RS02650, SIRE_RS02870, SIRE_RS03495, SIRE_RS03500, SIRE_RS03605, SIRE_RS03740, SIRE_RS04715, SIRE_RS04720, SIRE_RS04870, SIRE_RS08685, SIRE_RS10480, SIRE_RS10485, SIRE_RS10685, SIRE_RS10710, SIRE_RS10715, SIRE_RS10810, SIRE_RS10815, SIRE_RS11020, SIRE_RS11025, SIRE_RS11030, SIRE_RS11035, SIRE_RS11045, SIRE_RS11890, SIRE_RS11895
Major facilitator superfamily, and Sodium/solute symporter: SIRE_RS01730, SIRE_RS01770, SIRE_RS01775, SIRE_RS03495, SIRE_RS03500, SIRE_RS03740, SIRE_RS04870, SIRE_RS10685, SIRE_RS10810, SIRE_RS11045, SIRE_RS11890, SIRE_RS11895
Mixed, incl. Sodium/solute symporter, and Purine-cytosine permease: SIRE_RS01730, SIRE_RS01770, SIRE_RS01775, SIRE_RS03495, SIRE_RS03500, SIRE_RS11045
Sugar (and other) transporter, and Major facilitator superfamily: SIRE_RS03740, SIRE_RS04870, SIRE_RS10685, SIRE_RS10810, SIRE_RS11890, SIRE_RS11895
Major facilitator, sugar transporter-like, and CoA-transferase family III: SIRE_RS01510, SIRE_RS01555, SIRE_RS02010, SIRE_RS02650, SIRE_RS02870, SIRE_RS03605, SIRE_RS04715, SIRE_RS04720, SIRE_RS08685, SIRE_RS10480, SIRE_RS10485, SIRE_RS10710, SIRE_RS10715, SIRE_RS10815
Major facilitator, sugar transporter-like, and Carbohydrate transport: SIRE_RS01510, SIRE_RS01555, SIRE_RS02010, SIRE_RS02650, SIRE_RS02870, SIRE_RS03605, SIRE_RS08685, SIRE_RS10815
MFS transporter superfamily, and Transmembrane: SIRE_RS00690, SIRE_RS01745, SIRE_RS08440, SIRE_RS08450, SIRE_RS08455
Mixed, incl. Band 7 domain, and Major Facilitator Superfamily: SIRE_RS03945, SIRE_RS03950, SIRE_RS03955, SIRE_RS03960, SIRE_RS03965, SIRE_RS03970
Mixed, incl. EamA-like transporter family, and Toxin-antitoxin complex: SIRE_RS01250, SiRe_1792, SiRe_1793, SiRe_1794, SIRE_RS09135, SIRE_RS14570
Mixed, incl. Band 7 domain, and Aspartic-type peptidase activity: SIRE_RS00040, SIRE_RS00045, SIRE_RS00050, SIRE_RS00055, SIRE_RS00060
Mixed, incl. Ubiquinone and other terpenoid-quinone biosynthesis, and Protein of unknown function DUF1059: mqnD, SIRE_RS00230, SIRE_RS04290, SIRE_RS04295, SIRE_RS04300, SiRe_0851, SIRE_RS04305, SIRE_RS05600, SIRE_RS06075, ubiX, SIRE_RS09530, SIRE_RS09540, SIRE_RS12375, SIRE_RS12380, SIRE_RS12385, SIRE_RS12390, SIRE_RS14790, SIRE_RS14260
Mixed, incl. Ubiquinone and other terpenoid-quinone biosynthesis, and Menaquinone metabolic process: mqnD, SIRE_RS00230, SIRE_RS04290, SIRE_RS04295, SIRE_RS04300, SiRe_0851, SIRE_RS04305, SIRE_RS05600, SIRE_RS06075, ubiX, SIRE_RS09530, SIRE_RS09540
Ubiquinone and other terpenoid-quinone biosynthesis, and Menaquinone metabolic process: mqnD, SIRE_RS00230, SIRE_RS06075, ubiX, SIRE_RS09540
Mixed, incl. DNA integration, and Glycosyltransferase 2-like: SIRE_RS04290, SIRE_RS04295, SIRE_RS04300, SiRe_0851, SIRE_RS04305
Mixed, incl. Protein of unknown function DUF1059, and HTH domain: SIRE_RS12375, SIRE_RS12380, SIRE_RS12385, SIRE_RS12390, SIRE_RS14790, SIRE_RS14260
Mixed, incl. Response to virus, and Polymerase, nucleotidyl transferase domain: SIRE_RS01670, SIRE_RS02105, crn1, SIRE_RS02365, SIRE_RS02370, SIRE_RS02595, SIRE_RS02900, SIRE_RS02905, cmr3, cas10, cmr6, cmr1, cmr5, cmr4, SIRE_RS03080, cas4a, cas1, cas2, cas4, csa3, csa5, cas7a, cas5a, cas3, SIRE_RS03895, csaX, cas6, SIRE_RS04100, SIRE_RS04105, SIRE_RS04110, SiRe_0814, SIRE_RS04475, SIRE_RS14930, SIRE_RS04510, SIRE_RS04695, SIRE_RS04700, SIRE_RS04705, SIRE_RS05845, amzA, SIRE_RS09165, SIRE_RS09170, SIRE_RS10045, SIRE_RS10050, SIRE_RS11670, SIRE_RS11925, SIRE_RS11935, SIRE_RS12405, SIRE_RS12410, SIRE_RS12415, SIRE_RS13210
Mixed, incl. Response to virus, and Polymerase, nucleotidyl transferase domain: SIRE_RS01670, SIRE_RS02105, SIRE_RS02365, SIRE_RS02370, SIRE_RS02595, SIRE_RS02900, SIRE_RS02905, cmr3, cas10, cmr6, cmr1, cmr5, cmr4, SIRE_RS03080, cas4a, cas1, cas2, cas4, csa3, csa5, cas7a, cas5a, cas3, SIRE_RS03895, csaX, cas6, SIRE_RS04475, SIRE_RS14930, SIRE_RS04510, SIRE_RS04695, SIRE_RS04700, SIRE_RS04705, SIRE_RS05845, amzA, SIRE_RS09165, SIRE_RS09170, SIRE_RS10045, SIRE_RS10050, SIRE_RS11670, SIRE_RS11925, SIRE_RS11935, SIRE_RS13210
Response to virus: cmr3, cas10, cmr6, cmr1, cmr5, cmr4, SIRE_RS03080, cas4a, cas1, cas2, cas4, csa3, csa5, cas7a, cas5a, cas3, SIRE_RS03895, csaX, cas6, SIRE_RS04475, SIRE_RS14930, SIRE_RS04510
Mixed, incl. RAMP superfamily, and AF1862-like domain superfamily: cmr3, cas10, cmr6, cmr1, cmr5, cmr4, SIRE_RS03080, SIRE_RS04475, SIRE_RS14930, SIRE_RS04510
RAMP superfamily, and CRISPR-associated protein Cmr2: cmr4, cmr1, cmr6, cas10, SIRE_RS04510
RAMP superfamily, and AF1862-like domain superfamily: cas10, cmr6, cmr5, cmr4, SIRE_RS03080
Exosome, and Cyclase activity: nep1, SIRE_RS00860, rtcA, rrp4, rrp41, rrp42, csl4
Response to virus: cas4a, cas1, cas2, cas4, csa3, csa5, cas7a, cas5a, cas3, SIRE_RS03895, csaX, cas6
Response to virus: cas7a, cas5a, cas3, SIRE_RS03895, cas6
Mixed, incl. Polymerase, nucleotidyl transferase domain, and HEPN domain: SIRE_RS01670, SIRE_RS02105, SIRE_RS02365, SIRE_RS02370, SIRE_RS02595, SIRE_RS02900, SIRE_RS02905, SIRE_RS04695, SIRE_RS04700, SIRE_RS04705, SIRE_RS05845, amzA, SIRE_RS11670, SIRE_RS11925, SIRE_RS11935, SIRE_RS13210
Polymerase, nucleotidyl transferase domain, and HEPN domain: SIRE_RS02365, SIRE_RS02370, SIRE_RS04695, SIRE_RS04700, SIRE_RS04705
Mixed, incl. AAA domain, and Metalloprotease: SIRE_RS02105, SIRE_RS02595, amzA, SIRE_RS11670, SIRE_RS13210
Mixed, incl. AAA domain, and Peptidase aspartic, AF0612: crn1, SIRE_RS04100, SIRE_RS04105, SIRE_RS04110, SiRe_0814, SIRE_RS12405, SIRE_RS12410, SIRE_RS12415
Mostly uncharacterized, incl. SOS response, and Winged helix DNA-binding domain: SIRE_RS02975, SIRE_RS02980, SIRE_RS02985, SIRE_RS02990, SIRE_RS02995, SIRE_RS14540, SIRE_RS03010, SIRE_RS03015, SIRE_RS03025, SIRE_RS03030, SIRE_RS03035, SiRe_0595, SIRE_RS03800, SIRE_RS03805, SIRE_RS03810, SIRE_RS04210, SIRE_RS14895, SIRE_RS14900
Mostly uncharacterized, incl. DNA methylase, N-6 adenine-specific, conserved site, and Pae0151-like, PIN domain: SIRE_RS02975, SIRE_RS02980, SIRE_RS02985, SIRE_RS02990, SIRE_RS02995, SIRE_RS14540, SIRE_RS03010, SIRE_RS03015, SIRE_RS03025, SIRE_RS03030, SIRE_RS03035, SiRe_0595
Mixed, incl. DNA methylase, N-6 adenine-specific, conserved site, and RNA degradation: SIRE_RS03010, SIRE_RS03015, SIRE_RS03025, SIRE_RS03030, SIRE_RS03035
Mixed, incl. Pae0151-like, PIN domain, and This family includes NurA a nuclease exhibiting both single-stranded endonuclease activity and 5-3 exonuclease activity on single-stranded and double-stranded DNA from the hyperthermophilic archaeon Sulfolobus acidocaldarius PUBMED:12052775.: SIRE_RS02975, SIRE_RS02980, SIRE_RS02985, SIRE_RS02990, SIRE_RS02995, SIRE_RS14540
Mixed, incl. SOS response, and Winged helix DNA-binding domain: SIRE_RS03800, SIRE_RS03805, SIRE_RS03810, SIRE_RS04210, SIRE_RS14895, SIRE_RS14900
Mixed, incl. HEPN domain, and Nucleotidyltransferase domain: SIRE_RS04550, SIRE_RS15520, SIRE_RS04560, SIRE_RS04565, SIRE_RS04570, SIRE_RS04650, SIRE_RS04655, SIRE_RS04660, SIRE_RS04770, SIRE_RS04775, SIRE_RS04780
Mixed, incl. HEPN domain, and Homeodomain-like domain: SIRE_RS04650, SIRE_RS04655, SIRE_RS04660, SIRE_RS04770, SIRE_RS04775, SIRE_RS04780
Mixed, incl. Higher Eukarytoes and Prokaryotes Nucleotide-binding domain, and Domain of unknown function DUF4322: SIRE_RS04550, SIRE_RS15520, SIRE_RS04560, SIRE_RS04565, SIRE_RS04570
Mixed, incl. Beta-Casp domain, and Pfam phage integrase family: SIRE_RS00840, SIRE_RS00845, SIRE_RS00850, SIRE_RS00855, SIRE_RS06320, SIRE_RS06330
